Pathway: Chloroalkane and chloroalkene degradation - Clostridium gelidum
KEGG pathway cgel00625
Organism: Clostridium gelidum (Prokaryotes > Bacteria > Clostridia > Clostridium)
Genes are placed on KEGG's reference pathway by orthology. The organism may not use every step.
Class: Metabolism > Xenobiotics biodegradation and metabolism

Reactions:
* Chloroacetaldehyde => Chloroacetic acid. Chloroacetaldehyde + NAD+ + H2O <=> Chloroacetic acid + NADH + H+ (R05286, EC 1.2.1.3). Catalysed by aldehyde dehydrogenase (NAD+): aldH (psyc5s11_42600).
* trans-3-Chloro-2-propene-1-ol => trans-3-Chloroallyl aldehyde. trans-3-Chloro-2-propene-1-ol + NAD+ <=> trans-3-Chloroallyl aldehyde + NADH + H+ (R05233, EC 1.1.1.1). Catalysed by acetaldehyde dehydrogenase / alcohol dehydrogenase: adhE (psyc5s11_17940).
* trans-3-Chloroallyl aldehyde => trans-3-Chloroacrylic acid. trans-3-Chloroallyl aldehyde + H2O <=> trans-3-Chloroacrylic acid + 2 H+ (R05237, EC 1.2.1.3). Catalysed by aldehyde dehydrogenase (NAD+): aldH.
* cis-3-Chloro-2-propene-1-ol => cis-3-Chloroallyl aldehyde. cis-3-Chloro-2-propene-1-ol + NAD+ <=> cis-3-Chloroallyl aldehyde + NADH + H+ (R05234, EC 1.1.1.1). Catalysed by acetaldehyde dehydrogenase / alcohol dehydrogenase: adhE.
* cis-3-Chloroallyl aldehyde => cis-3-Chloroacrylic acid. cis-3-Chloroallyl aldehyde + H2O <=> cis-3-Chloroacrylic acid + 2 H+ (R05238, EC 1.2.1.3). Catalysed by aldehyde dehydrogenase (NAD+): aldH.
* Acetylene => Ethylene. Acetylene + Reduced ferredoxin + 2 H+ + ATP + H2O <=> Ethylene + Oxidized ferredoxin + ADP + Orthophosphate (R05496, EC 1.18.6.1). Catalysed by nitrogenase molybdenum-iron protein alpha chain: nifD (psyc5s11_35490); nitrogenase iron protein NifH: nifH (psyc5s11_35520); nitrogenase molybdenum-iron protein beta chain: nifK (psyc5s11_35480).
